L-serine biosynthesis in Brevibacterium casei

Class: Amino-acid biosynthesis. Proteins placed by automatic annotation (unreviewed entries).

Sub-pathway: L-serine from 3-phospho-D-glycerate
Step 1 of 3: phosphoglycerate dehydrogenase (EC 1.1.1.95); 2-oxoglutarate reductase (EC 1.1.1.399). Genes: I6H47_15155 (A0A7T4DJ70)
  (2R)-3-phosphoglycerate + NAD(+) = 3-phosphooxypyruvate + NADH + H(+) [RHEA:12641]
  (R)-2-hydroxyglutarate + NAD(+) = 2-oxoglutarate + NADH + H(+) [RHEA:49612]
Step 2 of 3: phosphoserine transaminase (EC 2.6.1.52). Genes: serC (I6H47_00305, A0A7T4DK83)
  O-phospho-L-serine + 2-oxoglutarate = 3-phosphooxypyruvate + L-glutamate [RHEA:14329]
  4-(phosphooxy)-L-threonine + 2-oxoglutarate = (R)-3-hydroxy-2-oxo-4-phosphooxybutanoate + L-glutamate [RHEA:16573]
Step 3 of 3: phosphoserine phosphatase (EC 3.1.3.3). Genes: serB (I6H47_12645, A0A7T4A2L0)
  O-phospho-L-serine + H2O = L-serine + phosphate [RHEA:21208]
  O-phospho-D-serine + H2O = D-serine + phosphate [RHEA:24873]
